A KEGG organism pathway
Organism: Niallia taxi (Prokaryotes > Bacteria > Bacilli > Niallia)
Derived from the reference map by orthology, which does not show that the pathway is active here.

Reactions:
L-Selenocysteine => L-Alanine + Hydrogen selenide. L-Selenocysteine + Reduced acceptor <=> Hydrogen selenide + L-Alanine + Acceptor (R03599, EC 4.4.1.16). Catalysed by cysteine desulfurase / selenocysteine lyase: NQZ71_05840.
L-Seryl-tRNA(Sec) + Selenophosphoric acid => L-Selenocysteinyl-tRNA(Sec). L-Seryl-tRNA(Sec) + Selenophosphoric acid <=> L-Selenocysteinyl-tRNA(Sec) + Orthophosphate (R08219, EC 2.9.1.1). Catalysed by L-seryl-tRNA(Ser) seleniumtransferase: NQZ71_21305.
Selenate => Adenylyl selenate. ATP + Selenate <=> Diphosphate + Adenylyl selenate (R04929, EC 2.7.7.4). Catalysed by sulfate adenylyltransferase: sat (NQZ71_01230).
L-Selenocysteine => L-Selenocystathionine. O-Phosphorylhomoserine + L-Selenocysteine <=> L-Selenocystathionine + Orthophosphate (R04944, EC 2.5.1.48). Catalysed by cystathionine gamma-synthase: NQZ71_12710.
L-Selenocystathionine => Selenohomocysteine. L-Selenocystathionine + H2O <=> Selenohomocysteine + Ammonia + Pyruvate (R04941, EC 4.4.1.13). Catalysed by cysteine-S-conjugate beta-lyase: metC (NQZ71_12715); cysteine-S-conjugate beta-lyase: NQZ71_03005, NQZ71_12250.
Selenohomocysteine => L-Selenomethionine. Selenohomocysteine + 5-Methyltetrahydropteroyltri-L-glutamate <=> L-Selenomethionine + Tetrahydropteroyltri-L-glutamate (R09365, EC 2.1.1.13, 2.1.1.14). Catalysed by 5-methyltetrahydropteroyltriglutamate--homocysteine methyltransferase: metE (NQZ71_24305); methionine synthase / methylenetetrahydrofolate reductase (NADH): NQZ71_24300.
L-Selenomethionine => Selenomethionyl-tRNA(Met). ATP + L-Selenomethionine + tRNA(Met) <=> AMP + Diphosphate + Selenomethionyl-tRNA(Met) (R04773, EC 6.1.1.10). Catalysed by methionyl-tRNA synthetase: metG (NQZ71_02090).
L-Selenocysteine => L-Selenocystathionine. O-Succinyl-L-homoserine + L-Selenocysteine <=> L-Selenocystathionine + Succinate (R04946, EC 2.5.1.48). Catalysed by cystathionine gamma-synthase: NQZ71_12710.
Selenite => Hydrogen selenide. Hydrogen selenide + 3 NADP+ + 3 H2O <=> Selenite + 3 NADPH + 5 H+ (R03596, EC 1.8.1.9). Catalysed by thioredoxin reductase (NADPH): NQZ71_03100, trxB (NQZ71_05170).
Methylselenic acid => Methaneselenol. 2 NADPH + 2 H+ + Methylselenic acid <=> 2 NADP+ + 2 H2O + Methaneselenol (R09372, EC 1.8.1.9). Catalysed by thioredoxin reductase (NADPH): NQZ71_03100, trxB.

Compounds on the reference map, across all species:
Protein; L-Alanine; Hydrogen selenide; Dimethyl selenide; Selenophosphoric acid; L-Selenomethionine; Selenomethionyl-tRNA(Met); Selenite; Adenylyl selenate; L-Selenocysteine; Se-Methyl-L-selenocysteine; Se-Methylselenomethionine; gamma-Glutamyl-Se-methylselenocysteine; Selenate; Selenohomocysteine; L-Selenocystathionine; Methaneselenol; L-Seryl-tRNA(Sec); L-Selenocysteinyl-tRNA(Sec); O-Phosphoseryl-tRNA(Sec); Selenodiglutathione; Glutathioselenol; Trimethylselenonium; 1-Methylseleno-N-acetyl-D-galactosamine; Methylselenic acid; Methylselenopyruvate; Methylselenocysteine Se-oxide

The pathway described above: Selenocompound metabolism - Niallia taxi
KEGG pathway ntx00450
Class: Metabolism > Metabolism of other amino acids
